superpathway of acetyl-CoA biosynthesis

Organism: Oryza barthii
Source: ObarthiiCyc enzyme list, placed on PMN pathways by enzyme name (computationally predicted pathway/genome database)

Identifier: PWY-5173
Pathway class: Acetyl-CoA Biosynthesis
Sub-pathways: acetyl-CoA biosynthesis III (from citrate); pyruvate decarboxylation to acetyl CoA
Linked pathways: pyruvate -> Calvin-Benson-Bassham cycle -> glycolysis IV (plant cytosol)
Evidence in the reference record: curator inference

Summary (from the reference record of this pathway):
Acetyl-CoA is a central metabolite that plays important roles in many aspects of metabolism. In plant cells, there are at least four distinct acetyl-CoA pools in different subcellular compartments, the cytosol, the mitochondrion, the plastid, and the microbody. Each pool is used in the biosynthesis of distinct metabolites in the corresponding subcellular location. The cytosolic acetyl-CoAs are substrates for the synthesis of many secondary metabolites including flavonoids and terpenoids, and very long chain fatty acids which are themselves substrates for storage lipids and cuticle waxes. The mitochondrial acetyl-CoAs feed into the TCA cycle for the generation of energy and reducing power. The plastid acetyl-CoAs serve as precursors of de novo fatty acid biosynthesis. In the glyoxysome, acetyl-CoAs generated from the breakdown of storage lipids are converted to carbohydrates via the glyoxylate cycle and gluconeogenesis. Research advances in the recent years have addressed questions concerning where the individual acetyl-CoA pools are made from, especially for the mitochondrial, plastid and cytosolic pools. In the mitochondrion and plastid, acetyl-CoA is derived from pyruvate by pyruvate dehydrogenase complex composed of three enzyme activities, pyruvate dehydrogenase, dihydrolipoyl acetyltransferase, and dihydrolipoyl dehydrogenase. Pyruvate is generated from glycolysis in the cytosol which then enters the mitochondrion. In the plastid, pyruvate is generated from the Calvin cycle. Plants have two forms of pyruvate dehydrogenase complex, one in the plastid and the other in the mitochondrion. The two complexes differ in many aspects of enzyme characteristics and regulations. In the cytosol, acetyl-CoA is generated from citrate, which itself is derived from the TCA cycle and exported out of the mitochondrion. The conversion of citrate to acetyl-CoA is catalyzed by citrate-ATP lyase. This enzyme activity has only been detected in plants and vertebrates.

Steps:
[acetyl-CoA biosynthesis III (from citrate)]
1. citrate + coenzyme A + ATP => oxaloacetate + acetyl-CoA + phosphate + ADP (EC 2.3.3.8; ATP-CITRATE-PRO-S--LYASE-RXN)
   enzyme: ATP-citrate synthase, encoded by OBART11G23230, OBART12G16070, OBART01G12650
[pyruvate decarboxylation to acetyl CoA]
2. coenzyme A + a [pyruvate dehydrogenase E2 protein] N6-S-acetyldihydrolipoyl-L-lysine => acetyl-CoA + a [pyruvate dehydrogenase E2 protein] N6-dihydrolipoyl-L-lysine (EC 2.3.1.12; RXN0-1133)
   enzyme: lipoate acetyltransferase, encoded by OBART06G00310, OBART08G15560, OBART12G04860, OBART09G09940, OBART07G11320, OBART01G13770, OBART02G00440, OBART06G16100
   follows step 4
3. a [pyruvate dehydrogenase E2 protein] N6-dihydrolipoyl-L-lysine + NAD+ => a [pyruvate dehydrogenase E2 protein] N6-lipoyl-L-lysine + NADH + H+ (EC 1.8.1.4; RXN0-1132)
   enzyme: dihydrolipoamide dehydrogenase, encoded by OBART05G04000, OBART05G04180, OBART01G13840, OBART01G14130
4. pyruvate + a [pyruvate dehydrogenase E2 protein] N6-lipoyl-L-lysine + H+ => a [pyruvate dehydrogenase E2 protein] N6-S-acetyldihydrolipoyl-L-lysine + CO2 (EC 1.2.4.1; RXN0-1134)
   enzyme: pyruvate:[dihydrolipoyllysine-residue acetyltransferase]-lipoyllysine 2-oxidoreductase, encoded by OBART02G31920, OBART03G27420, OBART06G09310, OBART08G21810, OBART12G18940, OBART04G01060, OBART09G15900

Genes (22): OBART11G23230, OBART12G16070, OBART01G12650, OBART06G00310, OBART08G15560, OBART12G04860, OBART09G09940, OBART07G11320, OBART01G13770, OBART02G00440, OBART06G16100, OBART05G04000, OBART05G04180, OBART01G13840, OBART01G14130, OBART02G31920, OBART03G27420, OBART06G09310, OBART08G21810, OBART12G18940, OBART04G01060, OBART09G15900
